Organism: Zea mays
Source: MapMan bin assignment (MapMan store resource 537)

Genes assigned to this bin (4):
LOC100217142 LOC100272535 LOC103634898 LOC103649654

MapMan bin: Cell division > cell cycle organisation > cell cycle control > MuvB/DREAM regulatory complexes > component ALY
Identifier: 13.2.1.9.1
Parent bin: Cell division > cell cycle organisation > cell cycle control > MuvB/DREAM regulatory complexes
